O-Antigen nucleotide sugar biosynthesis - Formosa sp. Hel1_33_131
KEGG pathway for00541
Organism: Formosa sp. Hel1_33_131 (Prokaryotes > Bacteria > Bacteroidota > Formosa)
Genes are placed on KEGG's reference pathway by orthology. The organism may not use every step.
Class: Metabolism > Glycan biosynthesis and metabolism

CMP-KDO biosynthesis, ribulose-5P => CMP-KDO (module M00063, complete in this genome)
Step 1: D-Ribulose 5-phosphate <=> D-Arabinose 5-phosphate. D-Arabinose 5-phosphate <=> D-Ribulose 5-phosphate (R01530, EC 5.3.1.13). Catalysed by arabinose-5-phosphate isomerase: FORMB_02030.
Step 2: D-Arabinose 5-phosphate => 3-Deoxy-D-manno-octulosonate 8-phosphate. 3-Deoxy-D-manno-octulosonate 8-phosphate + Orthophosphate <=> Phosphoenolpyruvate + D-Arabinose 5-phosphate + H2O (R03254, EC 2.5.1.55). Catalysed by 2-dehydro-3-deoxyphosphooctonate aldolase (KDO 8-P synthase): FORMB_21010.
Step 3: 3-Deoxy-D-manno-octulosonate 8-phosphate => 3-Deoxy-D-manno-octulosonate. 3-Deoxy-D-manno-octulosonate 8-phosphate + H2O <=> 3-Deoxy-D-manno-octulosonate + Orthophosphate (R03350, EC 3.1.3.45). Catalysed by 3-deoxy-D-manno-octulosonate 8-phosphate phosphatase (KDO 8-P phosphatase): FORMB_01180.
Step 4: 3-Deoxy-D-manno-octulosonate => CMP-3-deoxy-D-manno-octulosonate. CTP + 3-Deoxy-D-manno-octulosonate <=> Diphosphate + CMP-3-deoxy-D-manno-octulosonate (R03351, EC 2.7.7.38). Catalysed by 3-deoxy-manno-octulosonate cytidylyltransferase (CMP-KDO synthetase): FORMB_25960.

dTDP-L-Rha biosynthesis, Glc-1P => dTDP-L-Rha (module M00793, complete in this genome)
Step 1: D-Glucose 1-phosphate => dTDP-glucose. dTTP + D-Glucose 1-phosphate <=> Diphosphate + dTDP-glucose (R02328, EC 2.7.7.24). Catalysed by glucose-1-phosphate thymidylyltransferase: FORMB_06560.
Step 2: dTDP-glucose => dTDP-4-oxo-6-deoxy-D-glucose. dTDP-glucose <=> dTDP-4-oxo-6-deoxy-D-glucose + H2O (R06513, EC 4.2.1.46). Catalysed by dTDP-glucose 4,6-dehydratase: FORMB_06570, FORMB_13030.
Step 3: dTDP-4-oxo-6-deoxy-D-glucose <=> dTDP-4-dehydro-beta-L-rhamnose (R06514, EC 5.1.3.13). Catalysed by dTDP-4-dehydrorhamnose 3,5-epimerase: FORMB_12830.
Step 4: dTDP-4-dehydro-beta-L-rhamnose => dTDP-L-rhamnose. dTDP-L-rhamnose + NADP+ <=> dTDP-4-dehydro-beta-L-rhamnose + NADPH + H+ (R02777, EC 1.1.1.133). Catalysed by dTDP-4-dehydrorhamnose reductase: FORMB_12840.

UDP-GalNAcA biosynthesis, UDP-GlcNAc => UDP-GalNAcA (module M01036, complete in this genome)
Step 1: UDP-N-acetyl-alpha-D-glucosamine => UDP-N-acetyl-2-amino-2-deoxy-D-glucuronate. UDP-N-acetyl-alpha-D-glucosamine + 2 NAD+ + H2O <=> UDP-N-acetyl-2-amino-2-deoxy-D-glucuronate + 2 NADH + 2 H+ (R00421, EC 1.1.1.136). Catalysed by UDP-N-acetyl-D-glucosamine/UDP-N-acetyl-D-galactosamine dehydrogenase: FORMB_06610.
Step 2: UDP-N-acetyl-2-amino-2-deoxy-D-glucuronate <=> UDP-N-acetyl-D-galactosaminuronic acid (R08706, EC 5.1.3.45). Catalysed by UDP-N-acetylglucosamine/UDP-N-acetyl-alpha-D-glucosaminouronate 4-epimerase: FORMB_06600.
Step 3: From the substrate of step 1: UDP-N-acetyl-alpha-D-glucosamine <=> UDP-N-acetyl-D-galactosamine (R00418, EC 5.1.3.7). Catalysed by UDP-N-acetylglucosamine/UDP-N-acetyl-alpha-D-glucosaminouronate 4-epimerase: FORMB_06600.
Step 4: UDP-N-acetyl-D-galactosamine => UDP-N-acetyl-D-galactosaminuronic acid. UDP-N-acetyl-D-galactosamine + 2 NAD+ + H2O <=> UDP-N-acetyl-D-galactosaminuronic acid + 2 NADH + 2 H+ (R06894, EC 1.1.1.-). Catalysed by UDP-N-acetyl-D-glucosamine/UDP-N-acetyl-D-galactosamine dehydrogenase: FORMB_06610.

dTDP-D-Fuc4NAc biosynthesis, Glc-1P => dTDP-D-Fuc4NAc (module M01025, complete in this genome)
Step 1: D-Glucose 1-phosphate => dTDP-glucose. Reaction R02328 (FORMB_06560), as in step 1 of module M00793.
Step 2: dTDP-glucose => dTDP-4-oxo-6-deoxy-D-glucose. Reaction R06513 (FORMB_06570, FORMB_13030), as in step 2 of module M00793.
Step 3: dTDP-4-oxo-6-deoxy-D-glucose => dTDP-4-amino-4,6-dideoxy-D-galactose. dTDP-4-amino-4,6-dideoxy-D-galactose + 2-Oxoglutarate <=> dTDP-4-oxo-6-deoxy-D-glucose + L-Glutamate (R04438, EC 2.6.1.59). Catalysed by dTDP-4-amino-4,6-dideoxygalactose transaminase: FORMB_06510.
Step 4: dTDP-4-amino-4,6-dideoxy-D-galactose => dTDP-4-acetamido-4,6-dideoxy-alpha-D-galactose. Acetyl-CoA + dTDP-4-amino-4,6-dideoxy-D-galactose <=> CoA + dTDP-4-acetamido-4,6-dideoxy-alpha-D-galactose (R10142, EC 2.3.1.210). Catalysed by dTDP-4-amino-4,6-dideoxy-D-galactose acyltransferase: FORMB_06520.

UDP-ManNAcA biosynthesis, UDP-GlcNAc => UDP-ManNAcA (module M01014, complete in this genome)
Step 1: UDP-N-acetyl-alpha-D-glucosamine <=> UDP-N-acetyl-D-mannosamine (R00420, EC 5.1.3.14). Catalysed by UDP-N-acetylglucosamine 2-epimerase (non-hydrolysing): FORMB_06540.
Step 2: UDP-N-acetyl-D-mannosamine => UDP-N-acetyl-D-mannosaminouronate. UDP-N-acetyl-D-mannosamine + 2 NAD+ + H2O <=> UDP-N-acetyl-D-mannosaminouronate + 2 NADH + 2 H+ (R03317, EC 1.1.1.336). Catalysed by UDP-N-acetyl-D-mannosaminuronic acid dehydrogenase: FORMB_06530.

Further reactions
* UDP-N-acetyl-alpha-D-glucosamine => UDP-2-acetamido-2,6-dideoxy-beta-L-arabino-hexos-4-ulose. UDP-N-acetyl-alpha-D-glucosamine <=> UDP-2-acetamido-2,6-dideoxy-beta-L-arabino-hexos-4-ulose + H2O (R09697, EC 4.2.1.115). Catalysed by UDP-N-acetylglucosamine 4,6-dehydratase: FORMB_12850.
* UDP-glucose => UDP-glucuronate. UDP-glucose + H2O + 2 NAD+ <=> UDP-glucuronate + 2 NADH + 2 H+ (R00286, EC 1.1.1.22). Catalysed by UDPglucose 6-dehydrogenase: FORMB_06590.
* 2,4-Bis(acetamido)-2,4,6-trideoxy-beta-L-altropyranose => Pseudaminic acid. 2,4-Bis(acetamido)-2,4,6-trideoxy-beta-L-altropyranose + Phosphoenolpyruvate + H2O <=> Pseudaminic acid + Orthophosphate (R09841, EC 2.5.1.97). Catalysed by pseudaminic acid synthase: FORMB_12950.
* UDP-2-acetamido-2-deoxy-alpha-D-ribo-hex-3-uluronate => UDP-2-acetamido-3-amino-2,3-dideoxy-alpha-D-glucuronate. UDP-2-acetamido-2-deoxy-alpha-D-ribo-hex-3-uluronate + L-Glutamate <=> UDP-2-acetamido-3-amino-2,3-dideoxy-alpha-D-glucuronate + 2-Oxoglutarate (R10141, EC 2.6.1.98). Catalysed by UDP-2-acetamido-2-deoxy-ribo-hexuluronate aminotransferase: FORMB_10020.
* D-Mannose 1-phosphate <=> GDP-mannose. GTP + D-Mannose 1-phosphate <=> Diphosphate + GDP-mannose (R00885, EC 2.7.7.13). Catalysed by mannose-1-phosphate guanylyltransferase: FORMB_06920.

Modules complete in this genome
* CMP-KDO biosynthesis, ribulose-5P => CMP-KDO (M00063)
* dTDP-L-Rha biosynthesis, Glc-1P => dTDP-L-Rha (M00793)
* UDP-GalNAcA biosynthesis, UDP-GlcNAc => UDP-GalNAcA (M01036)
* UDP-ManNAcA biosynthesis, UDP-GlcNAc => UDP-ManNAcA (M01014)
* dTDP-D-Fuc4NAc biosynthesis, Glc-1P => dTDP-D-Fuc4NAc (M01025)
